One subsystem of EMBL GEMs Salinicoccus carnicancri Crm, a genome-scale metabolic model of Salinicoccus carnicancri Crm: 3 reactions and 6 genes.
The model file names no subsystems; reactions are grouped by the subsystem or pathway that their identifiers have in BiGG, VMH, KEGG or MetaCyc, so a group may be only a fragment of its pathway.

1. Glutamine synthetase, EC 6.3.1.2
   ATP + L-Glutamate + Ammonium → ADP + L-Glutamine + H+ + Phosphate  (cytosol)
   Genes: WP_017547614.1 or WP_017549780.1

2. Glutamate synthase  NADH2, EC 1.4.1.14
   2-Oxoglutarate + L-Glutamine + H+ + NADH → 2 L-Glutamate + NAD+  (cytosol)
   Genes: (WP_017547490.1 and WP_017549713.1) or (WP_017549713.1 and WP_017549714.1)

3. Glutamate dehydrogenase  NAD, EC 1.4.1.4
   L-Glutamate + H2O + NAD+ → 2-Oxoglutarate + H+ + NADH + Ammonium  (cytosol)
   Genes: WP_017547993.1

Subsystem: Glutamate metabolism